A KEGG organism pathway
Organism: Pseudovibrio sp. FO-BEG1 (Prokaryotes > Bacteria > Alphaproteobacteria > Pseudovibrio)
Genes are placed on KEGG's reference pathway by orthology. The organism may not use every step.

## Genes
- PSE_0778: Arginase [K01476; EC 3.5.3.1]
- petA (PSE_4450): Ubiquinol-cytochrome c reductase iron-sulfur subunit [K00411; EC 7.1.1.8]

This pathway is Efferocytosis - Pseudovibrio sp. FO-BEG1.
KEGG pathway psf04148
Class: Cellular Processes > Transport and catabolism
